Organism: Dokdonella koreensis DS-123. Proteins placed by automatic annotation (unreviewed entries).

Sub-pathway: (R)-lactate from methylglyoxal
Step 2 of 2: hydroxyacylglutathione hydrolase (EC 3.1.2.6). Genes: gloB (I596_2129, A0A160DUJ0)
  an S-(2-hydroxyacyl)glutathione + H2O = a 2-hydroxy carboxylate + glutathione + H(+) [RHEA:21864]

Pathway: methylglyoxal degradation (secondary metabolite metabolism) in Dokdonella koreensis DS-123.
